# Dopaminergic synapse - Rhinopithecus roxellana (golden snub-nosed monkey)
KEGG pathway rro04728
Organism: Rhinopithecus roxellana (golden snub-nosed monkey) (Eukaryotes > Animals > Mammals > Primates)
Projected from a reference pathway through KEGG orthologs, so not all of it need apply to this organism.
Class: Organismal Systems > Nervous system

## Interactions and regulation (reference wiring, genes placed by orthology)
Dopamine activates DRD2, DRD1, DRD5 and DRD3/DRD4.
DRD2 indirectly inhibits TH.
DRD5 activates GNAQ and GNAS/GNAL/104663799 [GNAS].
GNAS/GNAL/104663799 [GNAS] activates ADCY5.
ADCY5 activates 3',5'-Cyclic AMP.
3',5'-Cyclic AMP activates PRKACG/PRKACB/104661051 [PKA].
PRKACG/PRKACB/104661051 [PKA] activates CREB1 group (CREB1, ATF2, ATF4, CREB3L2, CREB3L4, CREB3L3, CREB3L1, CREB3, CREB5, ATF6B), PPP1R1B, CACNA1C/CACNA1D, GRIN2A/GRIN2B and GRIA1 group (GRIA1, GRIA2, GRIA3, GRIA4) by phosphorylation.
PRKACG/PRKACB/104661051 [PKA] indirectly activates MAPK12 group (MAPK12, MAPK11, MAPK14, MAPK13, MAPK10, MAPK9, MAPK8).
PRKACG/PRKACB/104661051 [PKA] inhibits SCN1A by phosphorylation.
MAPK12 group activates FOS.
PPP1R1B inhibits PPP1CA/PPP1CB/PPP1CC.
PPP1CA/PPP1CB/PPP1CC inhibits CACNA1C/CACNA1D, GRIN2A/GRIN2B and GRIA1 group by dephosphorylation.
GNAQ activates PLCB4 group (PLCB4, PLCB2, PLCB1, PLCB3).
PLCB4 group activates D-myo-Inositol 1,4,5-trisphosphate and Diacylglycerol.
D-myo-Inositol 1,4,5-trisphosphate activates ITPR1/ITPR2/ITPR3.
Diacylglycerol activates PRKCA/PRKCB/PRKCG.
PRKCA/PRKCB/PRKCG activates FOS.
DRD1 activates GNAQ and GNAS/GNAL/104663799 [GNAS].
DRD1 binds CALY.
DRD2 activates SLC6A3.
DRD2 activates GNAI3 group (GNAI3, GNAI2, GNAI1, GNAO1, GNB1, GNB2, GNB3, GNB4, GNB5, GNG2, GNG3, GNG4, GNG5, GNG7, GNG8, GNG10, GNG11, GNG12, GNG13, GNGT1, GNGT2, 115898383 [GNG3], 104660849 [GNG5], 115900349 [GNG5]) and the complex of ARRB2/ARRB1 + PPP2CA group (PPP2CA, PPP2CB, PPP2R1A, PPP2R1B, PPP2R2D, PPP2R2C, PPP2R2A, PPP2R2B, PPP2R3B, PPP2R3A, PPP2R3C, PPP2R5C, PPP2R5B, PPP2R5D, PPP2R5A, PPP2R5E, 115895932 [PPP2R3]).
GNAI3 group activates KCNJ3 group (KCNJ3, KCNJ6, KCNJ9, KCNJ5) and PLCB4 group.
GNAI3 group inhibits CACNA1A/CACNA1B, SCN1A and ADCY5.
DRD3/DRD4 activates GNAI3 group.
Calcium cation activates CALML6 group (CALML6, CALML4, CALM2, CALML5, CALML3, CALM1, CALM3, 104656871 [CALM], 104662055 [CALM], 104674211 [CALM], 104680741 [CALM]), PRKCA/PRKCB/PRKCG and CREB1 group.
CALML6 group activates PPP3CA/PPP3CC/PPP3CB and CAMK2G group (CAMK2G, CAMK2A, CAMK2B, CAMK2D).
PPP3CA/PPP3CC/PPP3CB inhibits PPP1R1B and CACNA1C/CACNA1D by dephosphorylation.
PPP2CA group inhibits AKT3 group (AKT3, AKT1, AKT2, 115893905 [AKT]) by dephosphorylation.
AKT3 group inhibits GSK3A/GSK3B by phosphorylation.
GSK3A/GSK3B indirectly inhibits GRIN2A/GRIN2B and the complex of KIF5B/KIF5C/KIF5A + GRIA1 group.
GSK3A/GSK3B indirectly activates the complex of CLOCK + BMAL1.

## Genes
MAOA (104653770): amine oxidase [flavin-containing] A isoform X1 [K00274; EC 1.4.3.4]
MAOB (104653771): amine oxidase [flavin-containing] B [K00274; EC 1.4.3.4]
TH (104677105): tyrosine 3-monooxygenase isoform X1 [K00501; EC 1.14.16.2]
104665160: transmembrane O-methyltransferase [K00545; EC 2.1.1.6]
COMT (104681986): catechol O-methyltransferase isoform X2 [K00545; EC 2.1.1.6]
DDC (104657651): aromatic-L-amino-acid decarboxylase isoform X1 [K01593; EC 4.1.1.28, 4.1.1.105]
CALML6 (104653554): calmodulin-like protein 6 isoform X2 [K02183]
104656871: calmodulin-like [K02183]
104662055: calmodulin [K02183]
CALML4 (104662590): LOW QUALITY PROTEIN: calmodulin-like protein 4 [K02183]
CALM2 (104663170): calmodulin-2 [K02183]
CALML5 (104664834): calmodulin-like protein 5 [K02183]
CALML3 (104664835): calmodulin-like protein 3 [K02183]
CALM1 (104670544): calmodulin-1 [K02183]
CALM3 (104673406): calmodulin-3 [K02183]
104674211: calmodulin-alpha-like [K02183]
104680741: calmodulin-alpha-like [K02183]
CLOCK (104662031): circadian locomoter output cycles protein kaput [K02223; EC 2.3.1.48]
BMAL1 (104681953): aryl hydrocarbon receptor nuclear translocator-like protein 1 isoform X2 [K02296]
PRKCA (104675428): protein kinase C alpha type isoform X1 [K02677; EC 2.7.11.13]
GSK3B (104680990): glycogen synthase kinase-3 beta isoform X1 [K03083; EC 2.7.11.26]
PPP2R1A (104672685): serine/threonine-protein phosphatase 2A 65 kDa regulatory subunit A alpha isoform [K03456]
PPP2R1B (104677337): serine/threonine-protein phosphatase 2A 65 kDa regulatory subunit A beta isoform isoform X1 [K03456]
DRD1 (104681930): D(1A) dopamine receptor [K04144]
DRD2 (104677371): D(2) dopamine receptor isoform X1 [K04145]
DRD3 (104660606): D(3) dopamine receptor isoform X1 [K04146]
DRD4 (104656265): D(4) dopamine receptor isoform X1 [K04147]
CACNA1A (104661142): voltage-dependent P/Q-type calcium channel subunit alpha-1A isoform X1 [K04344]
104661051: LOW QUALITY PROTEIN: cAMP-dependent protein kinase catalytic subunit alpha [K04345; EC 2.7.11.11]
PRKACG (104662061): cAMP-dependent protein kinase catalytic subunit gamma isoform X1 [K04345; EC 2.7.11.11]
PRKACB (104677489): cAMP-dependent protein kinase catalytic subunit beta isoform X1 [K04345; EC 2.7.11.11]
GNG12 (104657305): guanine nucleotide-binding protein G(I)/G(S)/G(O) subunit gamma-12 [K04347]
PPP3CA (104663623): serine/threonine-protein phosphatase 2B catalytic subunit alpha isoform isoform X1 [K04348; EC 3.1.3.16]
PPP3CC (104663969): serine/threonine-protein phosphatase 2B catalytic subunit gamma isoform isoform X1 [K04348; EC 3.1.3.16]
PPP3CB (104669965): serine/threonine-protein phosphatase 2B catalytic subunit beta isoform isoform X1 [K04348; EC 3.1.3.16]
PPP2R2D (104659744): serine/threonine-protein phosphatase 2A 55 kDa regulatory subunit B delta isoform isoform X5 [K04354]
PPP2R2C (104667559): protein phosphatase 2, regulatory subunit B, gamma [K04354]
PPP2R2A (104673955): serine/threonine-protein phosphatase 2A 55 kDa regulatory subunit B alpha isoform isoform X1 [K04354]
PPP2R2B (104678160): serine/threonine-protein phosphatase 2A 55 kDa regulatory subunit B beta isoform isoform X1 [K04354]
ATF4 (104682563): cyclic AMP-dependent transcription factor ATF-4 [K04374]
FOS (104677590): LOW QUALITY PROTEIN: proto-oncogene c-Fos [K04379]
PPP2CA (104659809): serine/threonine-protein phosphatase 2A catalytic subunit alpha isoform [K04382; EC 3.1.3.16]
PPP2CB (104668221): serine/threonine-protein phosphatase 2A catalytic subunit beta isoform [K04382; EC 3.1.3.16]
ARRB2 (104663095): beta-arrestin-2 isoform X4 [K04439]
ARRB1 (104665104): beta-arrestin-1 isoform X1 [K04439]
MAPK10 (104668007): mitogen-activated protein kinase 10 isoform X1 [K04440; EC 2.7.11.24]
MAPK9 (104676194): mitogen-activated protein kinase 9 isoform X1 [K04440; EC 2.7.11.24]
MAPK8 (104678447): mitogen-activated protein kinase 8 isoform X1 [K04440; EC 2.7.11.24]
MAPK12 (104660767): mitogen-activated protein kinase 12 isoform X1 [K04441; EC 2.7.11.24]
MAPK11 (104660769): mitogen-activated protein kinase 11 [K04441; EC 2.7.11.24]
MAPK14 (104682867): mitogen-activated protein kinase 14 isoform X1 [K04441; EC 2.7.11.24]
MAPK13 (104682868): mitogen-activated protein kinase 13 isoform X1 [K04441; EC 2.7.11.24]
ATF2 (104672399): cyclic AMP-dependent transcription factor ATF-2 isoform X1 [K04450]
AKT3 (104654186): RAC-gamma serine/threonine-protein kinase isoform X1 [K04456; EC 2.7.11.1]
AKT1 (104673041): RAC-alpha serine/threonine-protein kinase [K04456; EC 2.7.11.1]
AKT2 (104676121): RAC-beta serine/threonine-protein kinase isoform X1 [K04456; EC 2.7.11.1]
115893905: RAC-gamma serine/threonine-protein kinase isoform X1 [K04456; EC 2.7.11.1]
CAMK2G (104669984): calcium/calmodulin-dependent protein kinase type II subunit gamma isoform X1 [K04515; EC 2.7.11.17]
CAMK2A (104670410): calcium/calmodulin-dependent protein kinase type II subunit alpha isoform X1 [K04515; EC 2.7.11.17]
CAMK2B (104671146): calcium/calmodulin-dependent protein kinase type II subunit beta isoform X1 [K04515; EC 2.7.11.17]
CAMK2D (104676623): calcium/calmodulin-dependent protein kinase type II subunit delta isoform X1 [K04515; EC 2.7.11.17]
GNAO1 (104664017): guanine nucleotide-binding protein G(o) subunit alpha isoform X1 [K04534]
GNB1 (104653553): guanine nucleotide-binding protein G(I)/G(S)/G(T) subunit beta-1 [K04536]
GNB2 (104673624): guanine nucleotide-binding protein G(I)/G(S)/G(T) subunit beta-2 [K04537]
GNB4 (104670580): guanine nucleotide-binding protein subunit beta-4 [K04538]
GNB5 (104660908): guanine nucleotide-binding protein subunit beta-5 [K04539]
GNG3 (104679339): guanine nucleotide-binding protein G(I)/G(S)/G(O) subunit gamma-3 [K04540]
115898383: guanine nucleotide-binding protein G(I)/G(S)/G(O) subunit gamma-3 [K04540]
GNG4 (104679173): guanine nucleotide-binding protein G(I)/G(S)/G(O) subunit gamma-4 [K04541]
104660849: guanine nucleotide-binding protein G(I)/G(S)/G(O) subunit gamma-5 [K04542]
GNG5 (104677497): guanine nucleotide-binding protein G(I)/G(S)/G(O) subunit gamma-5 [K04542]
115900349: guanine nucleotide-binding protein G(I)/G(S)/G(O) subunit gamma-5 [K04542]
GNG7 (104671381): guanine nucleotide-binding protein G(I)/G(S)/G(O) subunit gamma-7 [K04543]
GNG8 (115892187): guanine nucleotide-binding protein G(I)/G(S)/G(O) subunit gamma-8 isoform X1 [K04544]
GNG10 (104660869): guanine nucleotide-binding protein G(I)/G(S)/G(O) subunit gamma-10 [K04545]
GNG11 (104682787): guanine nucleotide-binding protein G(I)/G(S)/G(O) subunit gamma-11 [K04546]
GNG13 (115895307): guanine nucleotide-binding protein G(I)/G(S)/G(O) subunit gamma-13 [K04547]
GNGT1 (104682791): guanine nucleotide-binding protein G(T) subunit gamma-T1 [K04548]
GNGT2 (104659743): guanine nucleotide-binding protein G(I)/G(S)/G(O) subunit gamma-T2 [K04549]
GNAI3 (104655987): guanine nucleotide-binding protein G(i) subunit alpha [K04630]
GNAI2 (104667102): guanine nucleotide-binding protein G(i) subunit alpha-2 isoform X1 [K04630]
GNAI1 (104673307): guanine nucleotide-binding protein G(i) subunit alpha-1 [K04630]
GNAS (104663797): guanine nucleotide-binding protein G(s) subunit alpha isoforms XLas isoform X1 [K04632]
104663799: neuroendocrine secretory protein 55 [K04632]
GNAL (104670245): guanine nucleotide-binding protein G(olf) subunit alpha [K04633]
GNAQ (104663314): guanine nucleotide-binding protein G(q) subunit alpha [K04634]
SCN1A (104663910): sodium channel protein type 1 subunit alpha isoform X1 [K04833]
CACNA1B (104669605): voltage-dependent N-type calcium channel subunit alpha-1B isoform X1 [K04849]
CACNA1C (104659017): voltage-dependent L-type calcium channel subunit alpha-1C isoform X1 [K04850]
CACNA1D (104672388): voltage-dependent L-type calcium channel subunit alpha-1D isoform X1 [K04851]
ITPR1 (104664252): inositol 1,4,5-trisphosphate receptor type 1 isoform X1 [K04958]
ITPR2 (104675331): inositol 1,4,5-trisphosphate receptor type 2 [K04959]
ITPR3 (104658948): inositol 1,4,5-trisphosphate receptor type 3 [K04960]
KCNJ3 (104681457): G protein-activated inward rectifier potassium channel 1 isoform X1 [K04997]
KCNJ5 (104653970): G protein-activated inward rectifier potassium channel 4 [K04999]
KCNJ6 (104678253): G protein-activated inward rectifier potassium channel 2 [K05000]
KCNJ9 (104660408): G protein-activated inward rectifier potassium channel 3 [K05002]
SLC6A3 (104668699): sodium-dependent dopamine transporter [K05036]
GRIA1 (104674106): glutamate receptor 1 isoform X1 [K05197]
GRIA2 (104658112): glutamate receptor 2 isoform X1 [K05198]
GRIA3 (104658627): glutamate receptor 3 isoform X1 [K05199]
GRIA4 (104661942): glutamate receptor 4 isoform X1 [K05200]
GRIN2A (104667722): glutamate receptor ionotropic, NMDA 2A isoform X1 [K05209]
GRIN2B (104679865): glutamate receptor ionotropic, NMDA 2B [K05210]
DRD5 (104657722): D(1B) dopamine receptor [K05840]
PLCB4 (104655777): 1-phosphatidylinositol 4,5-bisphosphate phosphodiesterase beta-4 isoform X1 [K05858; EC 3.1.4.11]
PLCB2 (104659669): 1-phosphatidylinositol 4,5-bisphosphate phosphodiesterase beta-2 isoform X1 [K05858; EC 3.1.4.11]
PLCB1 (104668296): 1-phosphatidylinositol 4,5-bisphosphate phosphodiesterase beta-1 isoform X1 [K05858; EC 3.1.4.11]
PLCB3 (104673127): 1-phosphatidylinositol 4,5-bisphosphate phosphodiesterase beta-3 [K05858; EC 3.1.4.11]
CREB1 (104680220): cyclic AMP-responsive element-binding protein 1 isoform X1 [K05870]
PPP1CA (104664823): serine/threonine-protein phosphatase PP1-alpha catalytic subunit [K06269; EC 3.1.3.16]
PPP1CB (104668466): serine/threonine-protein phosphatase PP1-beta catalytic subunit [K06269; EC 3.1.3.16]
PPP1CC (104675136): serine/threonine-protein phosphatase PP1-gamma catalytic subunit [K06269; EC 3.1.3.16]
GNB3 (104680094): guanine nucleotide-binding protein G(I)/G(S)/G(T) subunit beta-3 [K07825]
GNG2 (104672906): guanine nucleotide-binding protein G(I)/G(S)/G(O) subunit gamma-2 isoform X1 [K07826]
ADCY5 (104668142): adenylate cyclase type 5 [K08045; EC 4.6.1.1]
SLC18A1 (104672557): chromaffin granule amine transporter isoform X1 [K08155]
SLC18A2 (104682306): synaptic vesicular amine transporter [K08155]
GSK3A (104658796): glycogen synthase kinase-3 alpha [K08822; EC 2.7.11.26]
CREB5 (104681895): cyclic AMP-responsive element-binding protein 5 isoform X1 [K09047]
CREB3L2 (104656623): cyclic AMP-responsive element-binding protein 3-like protein 2 [K09048]
CREB3L4 (104663511): cyclic AMP-responsive element-binding protein 3-like protein 4 [K09048]
CREB3L3 (104665486): cyclic AMP-responsive element-binding protein 3-like protein 3 isoform X1 [K09048]
CREB3L1 (104668385): cyclic AMP-responsive element-binding protein 3-like protein 1 [K09048]
CREB3 (104672444): cyclic AMP-responsive element-binding protein 3 [K09048]
ATF6B (104674035): cyclic AMP-dependent transcription factor ATF-6 beta isoform X1 [K09049]
KIF5B (104657263): kinesin-1 heavy chain [K10396; EC 5.6.1.3]
KIF5C (104658117): kinesin heavy chain [K10396; EC 5.6.1.3]
KIF5A (104682357): kinesin heavy chain [K10396; EC 5.6.1.3]
PPP2R3B (104663356): serine/threonine-protein phosphatase 2A regulatory subunit B'' subunit beta isoform X1 [K11583]
PPP2R3A (104663566): serine/threonine-protein phosphatase 2A regulatory subunit B'' subunit alpha isoform X1 [K11583]
PPP2R3C (104679853): serine/threonine-protein phosphatase 2A regulatory subunit B'' subunit gamma isoform X1 [K11583]
115895932: serine\/threonine-protein phosphatase 2A regulatory subunit B'' subunit beta-like [K11583]
PPP2R5C (104654440): serine/threonine-protein phosphatase 2A 56 kDa regulatory subunit gamma isoform isoform X1 [K11584]
PPP2R5B (104662840): serine/threonine-protein phosphatase 2A 56 kDa regulatory subunit beta isoform [K11584]
PPP2R5D (104667330): serine/threonine-protein phosphatase 2A 56 kDa regulatory subunit delta isoform [K11584]
PPP2R5A (104669493): serine/threonine-protein phosphatase 2A 56 kDa regulatory subunit alpha isoform [K11584]
PPP2R5E (104673923): serine/threonine-protein phosphatase 2A 56 kDa regulatory subunit epsilon isoform isoform X1 [K11584]
CALY (104677643): neuron-specific vesicular protein calcyon [K15493]
PPP1R1B (104674855): protein phosphatase 1 regulatory subunit 1B [K15494]
PRKCB (104665907): protein kinase C beta type isoform X1 [K19662; EC 2.7.11.13]
PRKCG (104676027): protein kinase C gamma type isoform X1 [K19663; EC 2.7.11.13]
